Organism: Manihot esculenta
Source: MapMan bin assignment (MapMan store resource 540)

Genes assigned to this bin (1):
- LOC110614727 (NADH dehydrogenase [ubiquinone] 1 beta subcomplex subunit 2)

MapMan bin: Cellular respiration > oxidative phosphorylation > NADH dehydrogenase complex > non-core modules > beta subcomplex > component NDUFB2/AGGG
Identifier: 2.4.1.4.2.2
Parent bin: Cellular respiration > oxidative phosphorylation > NADH dehydrogenase complex > non-core modules > beta subcomplex
